Pathway: Glyoxylate and dicarboxylate metabolism - Acidihalobacter ferrooxydans
KEGG pathway afy00630
Organism: Acidihalobacter ferrooxydans (Prokaryotes > Bacteria > other Gammaproteobacteria > Acidihalobacter)
Projected from a reference pathway through KEGG orthologs, so not all of it need apply to this organism.
Class: Metabolism > Carbohydrate metabolism

Glyoxylate cycle (module M00012, partly present)
1) Acetyl-CoA + Oxaloacetate <=> Citrate. Citrate + CoA <=> Acetyl-CoA + H2O + Oxaloacetate (R00351, EC 2.3.3.1, 2.3.3.5). Catalysed by citrate synthase: BW247_11295; 2-methylcitrate synthase: BW247_11535.
2) Citrate <=> cis-Aconitate. Citrate <=> cis-Aconitate + H2O (R01325, EC 4.2.1.3). Catalysed by aconitate hydratase: BW247_11635.
3) cis-Aconitate <=> Isocitrate. Isocitrate <=> cis-Aconitate + H2O (R01900, EC 4.2.1.3). Catalysed by aconitate hydratase: BW247_11635.
4) Isocitrate => Glyoxylate. Reaction R00479. No gene is listed for this step.
5) Acetyl-CoA + Glyoxylate => (S)-Malate. Reaction R00472 or R00473 then R10612. No gene is listed for this step.
6) (S)-Malate <=> Oxaloacetate. (S)-Malate + NAD+ <=> Oxaloacetate + NADH + H+ (R00342, EC 1.1.1.37). Catalysed by malate dehydrogenase: BW247_11745, BW247_14840.

Further reactions
D-Ribulose 1,5-bisphosphate => 2-Phosphoglycolate + 3-Phospho-D-glycerate. D-Ribulose 1,5-bisphosphate + Oxygen <=> 3-Phospho-D-glycerate + 2-Phosphoglycolate (R03140, EC 4.1.1.39). Catalysed by ribulose-bisphosphate carboxylase large chain: BW247_03365, rbcL (BW247_10765); ribulose-bisphosphate carboxylase small chain: BW247_10760.
2-Phosphoglycolate => Glycolate. 2-Phosphoglycolate + H2O <=> Glycolate + Orthophosphate (R01334, EC 3.1.3.18). Catalysed by phosphoglycolate phosphatase: BW247_00935, BW247_05740.
Glycolate + Oxygen <=> Glyoxylate + Hydrogen peroxide (R00475, EC 1.1.3.15). Catalysed by glycolate dehydrogenase FAD-linked subunit: BW247_01910; glycolate dehydrogenase FAD-binding subunit: BW247_01905; glycolate dehydrogenase iron-sulfur subunit: BW247_01900, BW247_14390.
Glyoxylate + L-Glutamate => 2-Oxoglutarate + Glycine. Glycine + 2-Oxoglutarate <=> Glyoxylate + L-Glutamate (R00372, EC 2.6.1.44). Catalysed by alanine-glyoxylate transaminase / serine-glyoxylate transaminase / serine-pyruvate transaminase: BW247_09225.
Glyoxylate => Glycine. L-Alanine + Glyoxylate <=> Pyruvate + Glycine (R00369, EC 2.6.1.44). Catalysed by alanine-glyoxylate transaminase / serine-glyoxylate transaminase / serine-pyruvate transaminase: BW247_09225.
Glycine => L-Serine. 5,10-Methylenetetrahydrofolate + Glycine + H2O <=> Tetrahydrofolate + L-Serine (R00945, EC 2.1.2.1). Catalysed by glycine hydroxymethyltransferase: glyA (BW247_02375).
L-Serine + Glyoxylate <=> Hydroxypyruvate + Glycine (R00588, EC 2.6.1.45). Catalysed by alanine-glyoxylate transaminase / serine-glyoxylate transaminase / serine-pyruvate transaminase: BW247_09225.
Hydroxypyruvate => D-Glycerate. D-Glycerate + NAD+ <=> Hydroxypyruvate + NADH + H+ (R01388, EC 1.1.1.29). Catalysed by glycerate dehydrogenase: BW247_10490.
Glycine => Ammonia. Glycine + Tetrahydrofolate + NAD+ <=> 5,10-Methylenetetrahydrofolate + Ammonia + CO2 + NADH + H+ (R01221, EC 1.4.1.27). Catalysed by glycine cleavage system P protein (glycine dehydrogenase) subunit 1: BW247_01285; glycine cleavage system P protein (glycine dehydrogenase) subunit 2: BW247_01295; dihydrolipoyl dehydrogenase: BW247_04555, BW247_12480, BW247_13200, BW247_14855, BW247_15640; glycine cleavage system T protein (aminomethyltransferase): BW247_01275; glycine cleavage system H protein: BW247_01280, BW247_09895, BW247_09905, BW247_13565.
Formate <=> CO2. Formate + NAD+ <=> H+ + CO2 + NADH (R00519, EC 1.17.1.9). Catalysed by formate dehydrogenase major subunit: BW247_08345; formate dehydrogenase iron-sulfur subunit: BW247_08340; formate dehydrogenase subunit delta: BW247_08355; formate dehydrogenase subunit gamma: BW247_08335.
Glycolate => Glyoxylate. Glycolate + Acceptor <=> Glyoxylate + Reduced acceptor (R00476, EC 1.1.99.14). Catalysed by glycolate dehydrogenase FAD-linked subunit: BW247_01910; glycolate dehydrogenase FAD-binding subunit: BW247_01905; glycolate dehydrogenase iron-sulfur subunit: BW247_01900, BW247_14390.
Glycolate <=> Glyoxylate. Glycolate + NAD+ <=> Glyoxylate + NADH + H+ (R00717, EC 1.1.1.29). Catalysed by glycerate dehydrogenase: BW247_10490.
L-Glutamate => L-Glutamine. ATP + L-Glutamate + Ammonia <=> ADP + Orthophosphate + L-Glutamine (R00253, EC 6.3.1.2). Catalysed by glutamine synthetase: BW247_00660, BW247_00670, BW247_01430, BW247_02485, BW247_15970.
D-Glycerate => 2-Phospho-D-glycerate. D-Glycerate + ATP <=> 2-Phospho-D-glycerate + ADP (R08572, EC 2.7.1.165). Catalysed by glycerate 2-kinase: BW247_11270.
Acetate => Acetyl-CoA. ATP + Acetate + CoA <=> AMP + Diphosphate + Acetyl-CoA (R00235, EC 6.2.1.1). Catalysed by acetyl-CoA synthetase: BW247_03595.

Compounds on the reference map, across all species
Oxygen; CO2; Ammonia; Pyruvate; Acetyl-CoA; L-Glutamate; 2-Oxoglutarate; Hydrogen peroxide; Acetate; Oxaloacetate; Glycine; Succinate; Glyoxylate; Formate; L-Glutamine; L-Serine; Succinyl-CoA; Propanoyl-CoA; Glycerone phosphate; Butanoyl-CoA; (S)-Malate; Citrate; Glycolate; Hydroxypyruvate; 3-Phospho-D-glycerate; Oxalate; D-Glycerate; Glycolaldehyde; Isocitrate; Oxalyl-CoA; Acetoacetyl-CoA; cis-Aconitate; meso-Tartaric acid; 2-Phospho-D-glycerate; (S)-Methylmalonyl-CoA; Formyl-CoA; Crotonoyl-CoA; Pentanoyl-CoA; (R,R)-Tartaric acid; Dihydroxyfumarate; 2-Phosphoglycolate; 4-Hydroxy-2-oxoglutarate; 2-Hydroxy-3-oxopropanoate; D-Ribulose 1,5-bisphosphate; (R)-Methylmalonyl-CoA; Ethylene glycol; Mesaconate; 3-Ethylmalate; 3-Oxalomalate; 3-Propylmalate; Formyl phosphate; 2-Hydroxy-3-oxoadipate; 2-Hydroxy-3-oxosuccinate; trans-2,3-Epoxysuccinate; (R)-3-Hydroxybutanoyl-CoA; L-threo-3-Methylaspartate; L-Malyl-CoA; L-erythro-3-Methylmalyl-CoA; 2-Methylfumaryl-CoA; N-Formylderivatives; (2S)-Ethylmalonyl-CoA; (2S)-Methylsuccinyl-CoA; (2R)-Ethylmalonyl-CoA; D-Ribulose 1-phosphate

Modules complete in this genome
Glycine cleavage system (M00621)

Related pathways
Glycolysis / Gluconeogenesis; Citrate cycle (TCA cycle); Pentose phosphate pathway; Ascorbate and aldarate metabolism; Fatty acid degradation; Purine metabolism; Alanine, aspartate and glutamate metabolism; Glycine, serine and threonine metabolism; Pyruvate metabolism; Carbon fixation by Calvin cycle; Vitamin B6 metabolism; Nitrogen metabolism
